One subsystem of EMBL GEMs Lutimaribacter saemankumensis DSM 28010, a genome-scale metabolic model of Lutimaribacter saemankumensis DSM 28010: 6 reactions and 5 genes.
The model file names no subsystems; reactions are grouped by the subsystem or pathway that their identifiers have in BiGG, VMH, KEGG or MetaCyc, so a group may be only a fragment of its pathway.

reaction | equation | compartment | EC | gene rule | PMID
Acetyl CoA C acyltransferase  decanoyl CoA | Acetyl-CoA + Decanoyl CoA ⇌ 3-Oxododecanoyl-CoA + CoA | cytosol | 2.3.1.16 | WP_090030184.1 | -
Acetyl CoA C acyltransferase  dodecanoyl CoA | Acetyl-CoA + Dodecanoyl CoA n C120CoA ⇌ 3-Oxotetradecanoyl-CoA + CoA | cytosol | - | WP_090030184.1 | -
Acyl CoA dehydrogenase  2 methylbutnoyl CoA | O2 + 2 2-Methylbutanoyl-CoA → 2 H2O + 2 Trans-2-Methylbut-2-enoyl-CoA | cytosol | 1.3.99.2 | WP_090025600.1 | -
Acyl CoA dehydrogenase  decanoyl CoA | NAD+ + Decanoyl CoA ⇌ Trans-Dec-2-enoyl-CoA + H+ + NADH | cytosol | 1.1.1, 1.3.99.3 | WP_090025600.1 or WP_090027417.1 | -
Acyl CoA dehydrogenase  dodecanoyl CoA | NAD+ + Dodecanoyl CoA n C120CoA ⇌ H+ + NADH + Trans Dodec 2 enoyl CoA | cytosol | - | WP_090025600.1 or WP_090027417.1 | -
B-ketoacyl synthetase (n-C14:0) | Acetyl-CoA + 17 H+ + 6 Malonyl-CoA + 12 NADPH → 6 CO2 + 7 CoA + 5 H2O + 12 NADP+ + Tetradecanoate (n-C14:0) | cytosol | 2.3.1.41 | WP_090025518.1 and WP_090030010.1 | -

Subsystem: Lipids